Tetrahydrofolate interconversion in Treponema bryantii

Class: One-carbon metabolism. Proteins placed by automatic annotation (unreviewed entries).

Member: glycine hydroxymethyltransferase (EC 2.1.2.1). Genes: glyA (SAMN04487977_101127, A0A1H8ZZ85), glyA (SAMN04487775_10859, A0A1I3M5A7)
  (6R)-5,10-methylene-5,6,7,8-tetrahydrofolate + glycine + H2O = (6S)-5,6,7,8-tetrahydrofolate + L-serine [RHEA:15481]
Member: methylenetetrahydrofolate reductase (NADH) (EC 1.5.1.54); methylenetetrahydrofolate reductase [NAD(P)H] (EC 1.5.1.20). Genes: SAMN04487977_103137 (A0A1H9EGV6), SAMN04487977_10657 (A0A1H9H5U0), SAMN04487775_101177 (A0A1I3HYF2), SAMN04487775_103267 (A0A1I3JVK0)
  (6S)-5-methyl-5,6,7,8-tetrahydrofolate + NAD(+) = (6R)-5,10-methylene-5,6,7,8-tetrahydrofolate + NADH + H(+) [RHEA:19821]
Member: formate--tetrahydrofolate ligase (EC 6.3.4.3). Genes: fhs (SAMN04487977_10227, A0A1H9C3D7), fhs (SAMN04487775_106188, A0A1I3LCL0)
  (6S)-5,6,7,8-tetrahydrofolate + formate + ATP = (6R)-10-formyltetrahydrofolate + ADP + phosphate [RHEA:20221]
Member: methylenetetrahydrofolate dehydrogenase (NADP(+)) (EC 1.5.1.5); methenyltetrahydrofolate cyclohydrolase (EC 3.5.4.9). Genes: folD (SAMN04487775_105131, A0A1I3KT36)
  (6R)-5,10-methylene-5,6,7,8-tetrahydrofolate + NADP(+) = (6R)-5,10-methenyltetrahydrofolate + NADPH [RHEA:22812]
  (6R)-5,10-methenyltetrahydrofolate + H2O = (6R)-10-formyltetrahydrofolate + H(+) [RHEA:23700]
Member: methenyltetrahydrofolate cyclohydrolase (EC 3.5.4.9); methylenetetrahydrofolate dehydrogenase (NADP(+)) (EC 1.5.1.5). Genes: folD (SAMN04487977_103184, A0A1H9EKL6)
  (6R)-5,10-methenyltetrahydrofolate + H2O = (6R)-10-formyltetrahydrofolate + H(+) [RHEA:23700]
  (6R)-5,10-methylene-5,6,7,8-tetrahydrofolate + NADP(+) = (6R)-5,10-methenyltetrahydrofolate + NADPH [RHEA:22812]
